Cell division > cell cycle organisation > sister chromatid separation > cohesin regulator complex
Oryza sativa Japonica Group, MapMan bin assignment (MapMan store resource 541)

Identifier: 13.2.5.1
Parent bin: Cell division > cell cycle organisation > sister chromatid separation
Child terms with annotated genes: Cell division > cell cycle organisation > sister chromatid separation > cohesin regulator complex > component SMC1/TTN8 (1); Cell division > cell cycle organisation > sister chromatid separation > cohesin regulator complex > component SMC3/TTN7 (3); Cell division > cell cycle organisation > sister chromatid separation > cohesin regulator complex > mitotic-specific Kleisin-type component SCC1 (3); Cell division > cell cycle organisation > sister chromatid separation > cohesin regulator complex > meiotic-specific Kleisin-type component SYN1 (1); Cell division > cell cycle organisation > sister chromatid separation > cohesin regulator complex > component SCC3 (1)

Cell division > cell cycle organisation > sister chromatid separation > cohesin regulator complex > component SMC1/TTN8 (1):
- LOC4352932 (structural maintenance of chromosomes protein 1)

Cell division > cell cycle organisation > sister chromatid separation > cohesin regulator complex > component SMC3/TTN7 (3):
LOC4328210, LOC9269307, LOC_Os02g04050

Cell division > cell cycle organisation > sister chromatid separation > cohesin regulator complex > mitotic-specific Kleisin-type component SCC1 (3):
LOC4325108, LOC4336225, LOC4345123

Cell division > cell cycle organisation > sister chromatid separation > cohesin regulator complex > meiotic-specific Kleisin-type component SYN1 (1):
- LOC4339720 (sister chromatid cohesion 1 protein 1)

Cell division > cell cycle organisation > sister chromatid separation > cohesin regulator complex > component SCC3 (1):
LOC4338016
